FAD biosynthesis in Paenibacillus mucilaginosus 3016

Class: Cofactor biosynthesis. Proteins placed by automatic annotation (unreviewed entries).

Sub-pathway: FAD from FMN
Step 1 of 1: FAD synthase (EC 2.7.7.2); riboflavin kinase (EC 2.7.1.26). Genes: PM3016_5108 (H6NPC2)
  FMN + ATP + H(+) = FAD + diphosphate [RHEA:17237]
  riboflavin + ATP = FMN + ADP + H(+) [RHEA:14357]
